Organism: Sphingomonas aurantiaca. Proteins placed by automatic annotation (unreviewed entries).

Sub-pathway: D-glyceraldehyde 3-phosphate and glycerone phosphate from D-glucose
Step 2 of 4: glucose-6-phosphate isomerase (EC 5.3.1.9). Genes: pgi (C8J26_2096, A0A2T5GM21)
  alpha-D-glucose 6-phosphate = beta-D-fructose 6-phosphate [RHEA:11816]

Sub-pathway: D-glyceraldehyde 3-phosphate from glycerone phosphate
Step 1 of 1: triose-phosphate isomerase (EC 5.3.1.1). Genes: tpiA (C8J26_1766, A0A2T5GQ31)
  D-glyceraldehyde 3-phosphate = dihydroxyacetone phosphate [RHEA:18585]

Sub-pathway: pyruvate from D-glyceraldehyde 3-phosphate
Step 2 of 5: phosphoglycerate kinase (EC 2.7.2.3). Genes: pgk (C8J26_1718, A0A2T5GPX8)
  (2R)-3-phosphoglycerate + ATP = (2R)-3-phospho-glyceroyl phosphate + ADP [RHEA:14801]
Step 3 of 5: phosphoglycerate mutase (2,3-diphosphoglycerate-dependent) (EC 5.4.2.11); phosphoglycerate mutase (2,3-diphosphoglycerate-independent) (EC 5.4.2.12). Genes: gpmA (C8J26_0294, A0A2T5GRS0)
  (2R)-2-phosphoglycerate = (2R)-3-phosphoglycerate [RHEA:15901]
Step 4 of 5: phosphopyruvate hydratase (EC 4.2.1.11). Genes: eno (C8J26_2695, A0A2T5GKK9)
  (2R)-2-phosphoglycerate = phosphoenolpyruvate + H2O [RHEA:10164]
Step 5 of 5: pyruvate kinase (EC 2.7.1.40). Genes: C8J26_0840 (A0A2T5GTB2)
  pyruvate + ATP = phosphoenolpyruvate + ADP + H(+) [RHEA:18157]

Pathway: glycolysis (carbohydrate degradation) in Sphingomonas aurantiaca.
